Phosphatidylethanolamine biosynthesis in Actinobacillus lignieresii

Class: Phospholipid metabolism. Proteins placed by automatic annotation (unreviewed entries).

Sub-pathway: phosphatidylethanolamine from CDP-diacylglycerol
Step 2 of 2: phosphatidylserine decarboxylase (EC 4.1.1.65). Genes: psd (NCTC4191_01624, A0A380U0R8)
  a 1,2-diacyl-sn-glycero-3-phospho-L-serine + H(+) = a 1,2-diacyl-sn-glycero-3-phosphoethanolamine + CO2 [RHEA:20828]
